Pentose phosphate pathway in Ancrocorticia populi

Class: Carbohydrate degradation. Proteins placed by automatic annotation (unreviewed entries).

Sub-pathway: D-glyceraldehyde 3-phosphate and beta-D-fructose 6-phosphate from D-ribose 5-phosphate and D-xylulose 5-phosphate (non-oxidative stage)
Step 2 of 3: transaldolase (EC 2.2.1.2). Genes: tal (DD236_06480, A0A2V1K7N2)
  D-sedoheptulose 7-phosphate + D-glyceraldehyde 3-phosphate = D-erythrose 4-phosphate + beta-D-fructose 6-phosphate [RHEA:17053]

Sub-pathway: D-ribulose 5-phosphate from D-glucose 6-phosphate (oxidative stage)
Step 1 of 3: glucose-6-phosphate dehydrogenase (NADP(+)) (EC 1.1.1.49); glucose-6-phosphate dehydrogenase [NAD(P)(+)] (EC 1.1.1.363). Genes: zwf (DD236_05550, A0A2V1K5K6)
  D-glucose 6-phosphate + NADP(+) = 6-phospho-D-glucono-1,5-lactone + NADPH + H(+) [RHEA:15841]
Step 3 of 3: phosphogluconate dehydrogenase (NADP(+)-dependent, decarboxylating) (EC 1.1.1.44). Genes: DD236_09570 (A0A2V1K374), DD236_08975 (A0A2V1K528)
  6-phospho-D-gluconate + NADP(+) = D-ribulose 5-phosphate + CO2 + NADPH [RHEA:10116]
